Na+-translocating Fd:NADH oxidoreductase in Porticoccaceae bacterium LTM1

Genome GCA_030252795.1 (Gammaproteobacteria); 6 of 6 orthologous groups present.

- RnfA, Na+-translocating ferredoxin:NAD+ oxidoreductase RNF, RnfA subunit (COG4657; EC 7.2.1.2): QP938_04115 (WIO75101.1, 191 aa)
- RnfB, Na+-translocating ferredoxin:NAD+ oxidoreductase RNF, RnfB subunit (COG2878; EC 7.2.1.2): QP938_04110 (WIO75611.1, 209 aa)
- RnfC, Na+-translocating ferredoxin:NAD+ oxidoreductase  RNF, RnfC subunit (COG4656; EC 7.2.1.2): QP938_04105 (WIO75100.1, 755 aa)
- RnfD, Na+-translocating ferredoxin:NAD+ oxidoreductase  RNF, RnfD subunit (COG4658; EC 7.2.1.2): QP938_04100 (WIO75099.1, 351 aa)
- RnfE, Na+-translocating ferredoxin:NAD+ oxidoreductase  RNF, RnfE subunit (COG4660; EC 7.2.1.2): QP938_04090 (WIO75098.1, 238 aa)
- RnfG, Na+-translocating ferredoxin:NAD+ oxidoreductase RNF, RnfG subunit (COG4659; EC 7.2.1.2): QP938_04095 (WIO75610.1, 221 aa)
